Organism: Zostera marina
Source: MapMan bin assignment (PLAZA 5.0)

Aminotransferase (1):
Zosma05g07340

Decarboxylase (5):
Zosma02g07650, Zosma02g07730, Zosma04g13880, Zosma04g20890, Zosma04g20960

Tyrosine (8):
Zosma19g00360, Zosma297g00020, Zosma02g13200, Zosma05g01760, Zosma01g32610, Zosma01g28660, Zosma01g08310, Zosma06g08000

MapMan bin: Amino acid metabolism > degradation > aromatic amino acid
Identifier: 4.2.8
Parent bin: Amino acid metabolism > degradation
Child terms with annotated genes: Amino acid metabolism > degradation > aromatic amino acid > aromatic-amino-acid aminotransferase (1); Amino acid metabolism > degradation > aromatic amino acid > aromatic amino acid decarboxylase (5); Amino acid metabolism > degradation > aromatic amino acid > tyrosine (8)
